MapMan bin: RNA processing > pre-mRNA splicing > spliceosome-associated non-snRNP MOS4-associated complex (MAC) > associated components > component SYF1/MAC9
Species: Saccharum spontaneum
Database: MapMan bin assignment (PLAZA 5.0)
Identifier: 16.2.5.2.5
Parent bin: RNA processing > pre-mRNA splicing > spliceosome-associated non-snRNP MOS4-associated complex (MAC) > associated components

Genes assigned to this bin (4):
Sspon.02G0002210-2B, Sspon.02G0002210-1P, Sspon.02G0002210-1A, Sspon.02G0002210-3C
